allantoin degradation to glyoxylate II

Organism: Cicer arietinum ICC4958
Source: Carietinum_icc4958Cyc enzyme list, placed on PMN pathways by enzyme name (computationally predicted pathway/genome database)

Reactions in order:
[allantoin degradation to ureidoglycolate II (ammonia producing)]
1. (S)-(+)-allantoin [out] + H+ [out] => (S)-(+)-allantoin [in] + H+ [in] (TRANS-RXN0-444; location: inner membrane (sensu Gram-negative Bacteria))
   no enzyme is linked to this step in the database
2. (S)-(+)-allantoin + H2O => H+ + allantoate (EC 3.5.2.5; ALLANTOINASE-RXN)
   enzyme: allantoinase, encoded by Ca_02675, Ca_28614
3. 2 H+ + allantoate + H2O => (S)-ureidoglycine + ammonium + CO2 (EC 3.5.3.9; ALLANTOATE-DEIMINASE-RXN)
   enzyme: allantoate amidohydrolase, encoded by Ca_05057
4. (S)-ureidoglycine + H2O => (S)-ureidoglycolate + ammonium (EC 3.5.3.26; URUR-RXN)
   enzyme: (S)-ureidoglycine aminohydrolase, encoded by Ca_20905
5. 2 H+ + H2O + (S)-ureidoglycolate => 2 ammonium + CO2 + glyoxylate (EC 3.5.1.116; UREIDOGLYCOLATE-HYDROLASE-RXN)
   enzyme: ureidoglycolate amidohydrolase, encoded by Ca_08604

Genes (5): Ca_02675, Ca_28614, Ca_05057, Ca_20905, Ca_08604

Identifier: PWY-5692
Pathway class: Allantoin Degradation
Sub-pathways: allantoin degradation to ureidoglycolate II (ammonia producing)
Evidence in the reference record: experimental
References: PMID 10860551

Summary (from the reference record of this pathway):
As part of the allantoin degradation pathway, allantoate can be converted to S-ureidoglycolate in two routes. In one route (EC 3.5.3.4) the nitrogen is liberated as urea and in the other (EC 3.5.3.9) it is liberated as ammonia (the later route is performed in two steps, via the intermediate a (-)-ureidoglycine). In addition, there are two possible routes from S-ureidoglycolate to glyoxylate: In one route (EC 4.3.2.3) nitrogen is liberated as urea, and the other (EC 3.5.3.19) it is liberated as ammonia. There has been an ongoing debate which of these routes is used by the soy bean plant Glycine max. Early reports found that different cultivars were utilizing different routes [PMID 16664492, 16664133, 16665292, 16666035, 10944160]. Specifically, [PMID 16666035] reported that this plant is the first organism in which the whole pathway proceeds without production of urea, and this pathway is described here. It should be noted that a later study questioned this statement, suggesting that the previous investigations may have been misled by side effects of the enzyme inhibitor used. That study proposed that both cultivars are utilizing the same degradation pathway, in which the route from allantoate to S-ureidoglycolate involves the production of ammonia, while the conversion of S-ureidoglycolate to glyoxylate was carried out by EC 4.3.2.3, resulting in production of urea [PMID 15020640] (see allantoin degradation to glyoxylate III).
